Protein biosynthesis > organelle machinery > mitochondrial ribosome > small ribosomal subunit proteome > component mtRPS11
Zea mays, MapMan bin assignment (PLAZA 5.0)

Identifier: 17.7.1.2.9
Parent bin: Protein biosynthesis > organelle machinery > mitochondrial ribosome > small ribosomal subunit proteome

Genes assigned to this bin (1):
- LOC100282151 (ribosomal protein S11 containing protein)
